# N-Glycan biosynthesis - Mirounga leonina (Southern elephant seal)
KEGG pathway mlx00510
Organism: Mirounga leonina (Southern elephant seal) (Eukaryotes > Animals > Mammals > Carnivora)
The steps and any description are KEGG's general ones. This genome's genes are matched to them by orthology.
Class: Metabolism > Glycan biosynthesis and metabolism

N-glycans or asparagine-linked glycans are major constituents of glycoproteins in eukaryotes. N-glycans are covalently attached to asparagine with the consensus sequence of Asn-X-Ser/Thr by an N-glycosidic bond, GlcNAc b1- Asn. Biosynthesis of N-glycans begins on the cytoplasmic face of the ER membrane with the transferase reaction of UDP-GlcNAc and the lipid-like precursor P-Dol (dolichol phosphate) to generate GlcNAc a1- PP-Dol. After sequential addition of monosaccharides by ALG glycosyltransferases, the N-glycan precursor is attached by the OST (oligosaccharyltransferase) complex to the polypeptide chain that is being synthesized and translocated through the ER membrane. The protein-bound N-glycan precursor is subsequently trimmed, extended, and modified in the ER and Golgi by a complex series of reactions catalyzed by membrane-bound glycosidases and glycosyltransferases. N-glycans thus synthesized are classified into three types: high-mannose type, complex type, and hybrid type. Defects in N-glycan biosynthesis lead to a variety of human diseases known as congenital disorders of glycosylation.

N-glycan precursor biosynthesis (module M00055, complete in this genome):
1. Dolichyl phosphate => N-Acetyl-D-glucosaminyldiphosphodolichol. UDP-N-acetyl-alpha-D-glucosamine + Dolichyl phosphate <=> UMP + N-Acetyl-D-glucosaminyldiphosphodolichol (R05969, EC 2.7.8.15). Catalysed by UDP-N-acetylglucosamine--dolichyl-phosphate N-acetylglucosaminephosphotransferase: DPAGT1 (118013303).
2. N-Acetyl-D-glucosaminyldiphosphodolichol => N,N'-Chitobiosyldiphosphodolichol. UDP-N-acetyl-D-glucosamine + N-Acetyl-D-glucosaminyldiphosphodolichol <=> UDP + N,N'-Chitobiosyldiphosphodolichol (R05970, EC 2.4.1.141). Catalysed by beta-1,4-N-acetylglucosaminyltransferase: ALG13 (118012126); beta-1,4-N-acetylglucosaminyltransferase: ALG14 (118019110).
3. N,N'-Chitobiosyldiphosphodolichol => (GlcNAc)2 (Man)1 (PP-Dol)1. GDP-D-mannose + N,N'-Chitobiosyldiphosphodolichol <=> GDP + G00003 (R05972, EC 2.4.1.142). Catalysed by beta-1,4-mannosyltransferase: ALG1 (118021806).
4. (GlcNAc)2 (Man)1 (PP-Dol)1 => (GlcNAc)2 (Man)2 (PP-Dol)1. GDP-D-mannose + G00003 <=> GDP + G00004 (R05973, EC 2.4.1.132). Catalysed by alpha-1,3/alpha-1,6-mannosyltransferase: ALG2 (118017897).
5. (GlcNAc)2 (Man)2 (PP-Dol)1 => (GlcNAc)2 (Man)3 (PP-Dol)1. GDP-D-mannose + G00004 <=> GDP + G00005 (R06238, EC 2.4.1.257). Catalysed by alpha-1,3/alpha-1,6-mannosyltransferase: ALG2.
6. (GlcNAc)2 (Man)3 (PP-Dol)1 => (GlcNAc)2 (Man)4 (PP-Dol)1. G00005 + GDP-D-mannose <=> G10526 + GDP (R06127, EC 2.4.1.131). Catalysed by alpha-1,2-mannosyltransferase: ALG11 (118009470).
7. (GlcNAc)2 (Man)4 (PP-Dol)1 => (GlcNAc)2 (Man)5 (PP-Dol)1. G10526 + GDP-D-mannose <=> G00006 + GDP (R06128, EC 2.4.1.131). Catalysed by alpha-1,2-mannosyltransferase: ALG11.
8. (GlcNAc)2 (Man)5 (PP-Dol)1 => (GlcNAc)2 (Man)6 (PP-Dol)1. Dolichyl phosphate D-mannose + G00006 <=> Dolichyl phosphate + G10595 (R06258, EC 2.4.1.258). Catalysed by alpha-1,3-mannosyltransferase: ALG3 (118006891).
9. (GlcNAc)2 (Man)6 (PP-Dol)1 => (GlcNAc)2 (Man)7 (PP-Dol)1. Dolichyl phosphate D-mannose + G10595 <=> Dolichyl phosphate + G10596 (R06259, EC 2.4.1.259). Catalysed by alpha-1,2-mannosyltransferase: ALG9 (118013221).
10. (GlcNAc)2 (Man)7 (PP-Dol)1 => (GlcNAc)2 (Man)8 (PP-Dol)1. Dolichyl phosphate D-mannose + G10596 <=> Dolichyl phosphate + G10597 (R06260, EC 2.4.1.260). Catalysed by alpha-1,6-mannosyltransferase: ALG12 (117997755), 118012103.
11. (GlcNAc)2 (Man)8 (PP-Dol)1 => (GlcNAc)2 (Man)9 (PP-Dol)1. Dolichyl phosphate D-mannose + G10597 <=> Dolichyl phosphate + G00007 (R06261, EC 2.4.1.261). Catalysed by alpha-1,2-mannosyltransferase: ALG9.
12. From the substrate of step 1: Dolichyl phosphate => Dolichyl beta-D-glucosyl phosphate. UDP-glucose + Dolichyl phosphate <=> UDP + Dolichyl beta-D-glucosyl phosphate (R01005, EC 2.4.1.117). Catalysed by dolichyl-phosphate beta-glucosyltransferase: ALG5 (118009502).
13. Dolichyl beta-D-glucosyl phosphate + (GlcNAc)2 (Man)9 (PP-Dol)1 => (Glc)1 (GlcNAc)2 (Man)9 (PP-Dol)1. Dolichyl D-glucosyl phosphate + G00007 <=> Dolichyl phosphate + G10598 (R06262, EC 2.4.1.267). Catalysed by alpha-1,3-glucosyltransferase: ALG6 (118019324).
14. (Glc)1 (GlcNAc)2 (Man)9 (PP-Dol)1 => (Glc)2 (GlcNAc)2 (Man)9 (PP-Dol)1. Dolichyl D-glucosyl phosphate + G10598 <=> Dolichyl phosphate + G10599 (R06263, EC 2.4.1.265). Catalysed by alpha-1,3-glucosyltransferase: ALG8 (118004292).
15. (Glc)2 (GlcNAc)2 (Man)9 (PP-Dol)1 => (Glc)3 (GlcNAc)2 (Man)9 (PP-Dol)1. Dolichyl D-glucosyl phosphate + G10599 <=> Dolichyl phosphate + G00008 (R06264, EC 2.4.1.256). Catalysed by alpha-1,2-glucosyltransferase: 118025515.

N-glycan biosynthesis, complex type (module M00075, complete in this genome):
1. (GlcNAc)3 (Man)5 (Asn)1 => (GlcNAc)3 (Man)3 (Asn)1. G00013 + 2 H2O <=> G00014 + 2 alpha-D-Mannose (R05984, EC 3.2.1.114). Catalysed by alpha-mannosidase II: MAN2A2 (118023074).
2. (GlcNAc)3 (Man)3 (Asn)1 => (GlcNAc)4 (Man)3 (Asn)1. UDP-N-acetyl-D-glucosamine + G00014 <=> UDP + G00015 (R05985, EC 2.4.1.143). Catalysed by alpha-1,6-mannosyl-glycoprotein beta-1,2-N-acetylglucosaminyltransferase: MGAT2 (118002592).
3. (GlcNAc)4 (Man)3 (Asn)1 => (GlcNAc)5 (Man)3 (Asn)1. UDP-N-acetyl-D-glucosamine + G00015 <=> UDP + G00019 (R05986, EC 2.4.1.144). Catalysed by beta-1,4-mannosyl-glycoprotein beta-1,4-N-acetylglucosaminyltransferase: MGAT3 (117998659).
4. From the product of step 2: (GlcNAc)4 (Man)3 (Asn)1 => (GlcNAc)5 (Man)3 (Asn)1. UDP-N-acetyl-D-glucosamine + G00015 <=> UDP + G00020 (R05987, EC 2.4.1.145). Catalysed by alpha-1,3-mannosylglycoprotein beta-1,4-N-acetylglucosaminyltransferase A/B: MGAT4A (118008225), MGAT4D (118022549), MGAT4B (118026512).
5. (GlcNAc)5 (Man)3 (Asn)1 => (GlcNAc)6 (Man)3 (Asn)1. UDP-N-acetyl-D-glucosamine + G00020 <=> UDP + G00021 (R05991, EC 2.4.1.155). Catalysed by alpha-1,3(6)-mannosylglycoprotein beta-1,6-N-acetyl-glucosaminyltransferase: MGAT5 (118012512); mannosyl alpha-1,6-glycoprotein beta-1,6-N-acetyl-glucosaminyltransferase, isozyme B: MGAT5B (118024443).
6. (GlcNAc)6 (Man)3 (Asn)1 => (GlcNAc)7 (Man)3 (Asn)1. UDP-N-acetyl-D-glucosamine + G00021 <=> UDP + G00022 (R05992, EC 2.4.1.201). Catalysed by alpha-1,3-mannosylglycoprotein beta-1,4-N-acetylglucosaminyltransferase C: MGAT4C (117998923).
7. From the product of step 2: (GlcNAc)4 (Man)3 (Asn)1 => Core fucose. GDP-L-fucose + G00015 <=> GDP + Core fucose (R05988, EC 2.4.1.68). Catalysed by glycoprotein 6-alpha-L-fucosyltransferase: FUT8 (118002345).
8. Core fucose => (Gal)2 (GlcNAc)4 (LFuc)1 (Man)3 (Asn)1. 2 UDP-D-galactose + Core fucose <=> 2 UDP + G00017 (R05989, EC 2.4.1.38). Catalysed by beta-1,4-galactosyltransferase 1: B4GALT1 (118018025); beta-1,4-galactosyltransferase 2: B4GALT2 (118019513); beta-1,4-galactosyltransferase 3: B4GALT3 (118014013).
9. (Gal)2 (GlcNAc)4 (LFuc)1 (Man)3 (Asn)1 => DS 3. 2 CMP-N-acetylneuraminate + G00017 <=> 2 CMP + DS 3 (R05990, EC 2.4.3.1). Catalysed by beta-galactoside alpha-2,6-sialyltransferase (sialyltransferase 1): 117999602, ST6GAL1 (118006926).

N-glycan precursor trimming (module M00073, complete in this genome):
1. (Glc)3 (GlcNAc)2 (Man)9 (Asn)1 => (Glc)2 (GlcNAc)2 (Man)9 (Asn)1. H2O + G00009 <=> beta-D-Glucose + G00171 (R05979, EC 3.2.1.106). Catalysed by mannosyl-oligosaccharide glucosidase: MOGS (118007948).
2. (Glc)2 (GlcNAc)2 (Man)9 (Asn)1 => (Glc)1 (GlcNAc)2 (Man)9 (Asn)1. H2O + G00171 <=> D-Glucose + G00010 (R05980, EC 3.2.1.207). Catalysed by mannosyl-oligosaccharide alpha-1,3-glucosidase: GANAB (118015944).
3. (Glc)1 (GlcNAc)2 (Man)9 (Asn)1 => (GlcNAc)2 (Man)9 (Asn)1. H2O + G00010 <=> D-Glucose + G00011 (R05981, EC 3.2.1.207). Catalysed by mannosyl-oligosaccharide alpha-1,3-glucosidase: GANAB.
4. (GlcNAc)2 (Man)9 (Asn)1 => (GlcNAc)2 (Man)8 (Asn)1. H2O + G00011 <=> D-Mannose + G10694 (R06722, EC 3.2.1.209). Catalysed by endoplasmic reticulum Man9GlcNAc2 1,2-alpha-mannosidase: MAN1B1 (118000541).
5. (GlcNAc)2 (Man)8 (Asn)1 => (GlcNAc)2 (Man)5 (Asn)1. G10694 + 3 H2O <=> G00012 + 3 D-Mannose (R12479, EC 3.2.1.113). Catalysed by mannosyl-oligosaccharide alpha-1,2-mannosidase: MAN1A2 (118000469), MAN1A1 (118000625), MAN1C1 (118019859).

Further reactions:
  (Glc)3 (GlcNAc)2 (Man)9 (PP-Dol)1 + Protein asparagine => Dolichyl diphosphate + (Glc)3 (GlcNAc)2 (Man)9 (Asn)1. Protein asparagine + G00008 <=> Dolichyl diphosphate + G00009 (R05976, EC 2.4.99.18). Catalysed by dolichyl-diphosphooligosaccharide---protein glycosyltransferase subunit 4: 117998461, OST4 (118007682), 118008411; dolichyl-diphosphooligosaccharide---protein glycosyltransferase: STT3B (118002645), STT3A (118013369); dolichyl-diphosphooligosaccharide---protein glycosyltransferase subunit 1 (ribophorin I): RPN1 (118004944); dolichyl-diphosphooligosaccharide---protein glycosyltransferase subunit 2 (ribophorin II): RPN2 (118011459); dolichyl-diphosphooligosaccharide---protein glycosyltransferase subunit DAD1/OST2: DAD1 (118003056); dolichyl-diphosphooligosaccharide---protein glycosyltransferase subunit DDOST/WBP1: DDOST (118019926); dolichyl-diphosphooligosaccharide---protein glycosyltransferase subunit MAGT1/TUSC3: TUSC3 (118010024), MAGT1 (118026048); oligosaccharyltransferase complex subunit OSTC: OSTC (118027082); transmembrane protein 258: TMEM258 (118015926); dolichyl-diphosphooligosaccharide--protein glycosyltransferase subunit KCP2: KRTCAP2 (118013876).
  Dolichol => Dolichyl phosphate. CTP + Dolichol <=> CDP + Dolichyl phosphate (R01018, EC 2.7.1.108). Catalysed by dolichol kinase: DOLK (118017606).
  GDP-mannose + Dolichyl phosphate => Dolichyl phosphate D-mannose. GDP-mannose + Dolichyl phosphate <=> GDP + Dolichyl phosphate D-mannose (R01009, EC 2.4.1.83). Catalysed by dolichol-phosphate mannosyltransferase: DPM1 (118023975); dolichol phosphate-mannose biosynthesis regulatory protein: DPM2 (118017642); dolichol-phosphate mannosyltransferase subunit 3: DPM3 (118013875).
  (GlcNAc)2 (Man)5 (Asn)1 => (GlcNAc)3 (Man)5 (Asn)1. UDP-N-acetyl-D-glucosamine + G00012 <=> UDP + G00013 (R05983, EC 2.4.1.101). Catalysed by alpha-1,3-mannosyl-glycoprotein beta-1,2-N-acetylglucosaminyltransferase: MGAT1 (118026533).
  Dolichyl diphosphate => Dolichyl phosphate. Dolichyl diphosphate + H2O <=> Dolichyl phosphate + Orthophosphate (R01004, EC 3.6.1.43). Catalysed by dolichyldiphosphatase: DOLPP1 (118017603).
  Polyprenol => Dolichol. Dolichol + NADP+ <=> Polyprenol + NADPH + H+ (R12299, EC 1.3.1.94). Catalysed by 3-oxo-5-alpha-steroid 4-dehydrogenase 3 / polyprenol reductase: SRD5A3 (118010518).
  Polyprenol => ditrans,polycis-Polyprenal. Polyprenol + NAD+ <=> ditrans,polycis-Polyprenal + NADH + H+ (R13402, EC 1.1.1.441). Catalysed by polyprenol dehydrogenase [NAD(P)H]: DHRSX (118026673).
  ditrans,polycis-Polyprenal => Dolichal. Dolichal + NADP+ <=> ditrans,polycis-Polyprenal + NADPH + H+ (R13444, EC 1.3.1.94). Catalysed by 3-oxo-5-alpha-steroid 4-dehydrogenase 3 / polyprenol reductase: SRD5A3.
  Dolichal => Dolichol. Dolichol + NADP+ <=> Dolichal + NADPH + H+ (R13403, EC 1.1.1.441). Catalysed by polyprenol dehydrogenase [NAD(P)H]: DHRSX.

Interactions and regulation (reference wiring, genes placed by orthology):
  Key: -> activation, -| inhibition, => induced expression, =| repressed expression, --- binding, -+- dissociation, ..> indirect effect, -/- lost interaction, ... state change.
  MAN1B1 is linked to MAN1A2/MAN1A1/MAN1C1 (relation type not given)
  MAN1A2/MAN1A1/MAN1C1 is linked to MGAT1 (relation type not given)

Other genes on the map:
  ST6GAL2 (118008290): beta-galactoside alpha-2,6-sialyltransferase 2 [K00779; EC 2.4.3.1]

Compounds on the reference map, across all species:
GDP-mannose; Dolichyl phosphate; Dolichol; Dolichyl diphosphate; Dolichyl beta-D-glucosyl phosphate; Protein asparagine; Dolichyl phosphate D-mannose; Polyprenol; ditrans,polycis-Polyprenal; Dolichal; N-Acetyl-D-glucosaminyldiphosphodolichol; N,N'-Chitobiosyldiphosphodolichol; (GlcNAc)2 (Man)1 (PP-Dol)1; (GlcNAc)2 (Man)2 (PP-Dol)1; (GlcNAc)2 (Man)3 (PP-Dol)1; (GlcNAc)2 (Man)5 (PP-Dol)1; (GlcNAc)2 (Man)9 (PP-Dol)1; (Glc)3 (GlcNAc)2 (Man)9 (PP-Dol)1; (Glc)3 (GlcNAc)2 (Man)9 (Asn)1; (Glc)1 (GlcNAc)2 (Man)9 (Asn)1; (GlcNAc)2 (Man)9 (Asn)1; (GlcNAc)2 (Man)5 (Asn)1; (GlcNAc)3 (Man)5 (Asn)1; (GlcNAc)3 (Man)3 (Asn)1; (GlcNAc)4 (Man)3 (Asn)1; Core fucose; (Gal)2 (GlcNAc)4 (LFuc)1 (Man)3 (Asn)1; DS 3; (GlcNAc)5 (Man)3 (Asn)1; (GlcNAc)5 (Man)3 (Asn)1; (GlcNAc)6 (Man)3 (Asn)1; (GlcNAc)7 (Man)3 (Asn)1; (Glc)2 (GlcNAc)2 (Man)9 (Asn)1; (GlcNAc)2 (Man)4 (PP-Dol)1; (GlcNAc)2 (Man)6 (PP-Dol)1; (GlcNAc)2 (Man)7 (PP-Dol)1; (GlcNAc)2 (Man)8 (PP-Dol)1; (Glc)1 (GlcNAc)2 (Man)9 (PP-Dol)1; (Glc)2 (GlcNAc)2 (Man)9 (PP-Dol)1; (GlcNAc)2 (Man)8 (Asn)1

Modules complete in this genome:
  N-glycan precursor biosynthesis (M00055)
  N-glycosylation by oligosaccharyltransferase (M00072)
  N-glycan precursor trimming (M00073)
  N-glycan biosynthesis, complex type (M00075)

Related pathways:
  Fructose and mannose metabolism; Other glycan degradation; Various types of N-glycan biosynthesis; Mannose type O-glycan biosynthesis; Amino sugar and nucleotide sugar metabolism; Glycosaminoglycan biosynthesis - keratan sulfate; Glycosylphosphatidylinositol (GPI)-anchor biosynthesis; Terpenoid backbone biosynthesis
